L-valine biosynthesis in Blautia argi

Class: Amino-acid biosynthesis. Proteins placed by automatic annotation (unreviewed entries).

Sub-pathway: L-valine from pyruvate
Step 1 of 4: acetolactate synthase (EC 2.2.1.6). Genes: ilvB (DQQ01_04395, A0A2Z4U8Y9), DQQ01_04390 (A0A2Z4U936), ilvB (DQQ01_06370, A0A2Z4U9Y0), DQQ01_08085 (A0A2Z4UAP9)
  2 pyruvate + H(+) = (2S)-2-acetolactate + CO2 [RHEA:25249]
Step 2 of 4: ketol-acid reductoisomerase (NADP(+)) (EC 1.1.1.86); ketol-acid reductoisomerase [NAD(P)(+)] (EC 1.1.1.383). Genes: ilvC (DQQ01_08090, A0A2Z4UAN8)
  (2R)-2,3-dihydroxy-3-methylbutanoate + NADP(+) = (2S)-2-acetolactate + NADPH + H(+) [RHEA:22068]
  (2R,3R)-2,3-dihydroxy-3-methylpentanoate + NADP(+) = (S)-2-ethyl-2-hydroxy-3-oxobutanoate + NADPH + H(+) [RHEA:13493]
Step 3 of 4: dihydroxy-acid dehydratase (EC 4.2.1.9). Genes: ilvD (DQQ01_15640, A0A2Z4UEE3)
  (2R)-2,3-dihydroxy-3-methylbutanoate = 3-methyl-2-oxobutanoate + H2O [RHEA:24809]
Step 3 of 4: dihydroxy-acid dehydratase (EC 4.2.1.9). Genes: ilvD (DQQ01_06365, A0A2Z4U9W1)
  (2R)-2,3-dihydroxy-3-methylbutanoate = 3-methyl-2-oxobutanoate + H2O [RHEA:24809]
  (2R,3R)-2,3-dihydroxy-3-methylpentanoate = (S)-3-methyl-2-oxopentanoate + H2O [RHEA:27694]
Step 4 of 4: branched-chain-amino-acid transaminase (EC 2.6.1.42). Genes: DQQ01_11985 (A0A2Z4UD03)
  L-valine + 2-oxoglutarate = 3-methyl-2-oxobutanoate + L-glutamate [RHEA:24813]
  L-leucine + 2-oxoglutarate = 4-methyl-2-oxopentanoate + L-glutamate [RHEA:18321]
  L-isoleucine + 2-oxoglutarate = (S)-3-methyl-2-oxopentanoate + L-glutamate [RHEA:24801]
